A KEGG organism pathway
Organism: Grus americana (Whooping crane) (Eukaryotes > Animals > Birds > other Neoaves)
The steps and any description are KEGG's general ones. This genome's genes are matched to them by orthology.
Only part of this genome's gene assignments is listed here.

## Reaction sequence 1 (genes listed for only part of it)
1. (Gal)2 (GlcA)1 (Xyl)1 (Ser)1 => (Gal)2 (GlcA)1 (GlcNAc)1 (Xyl)1 (Ser)1. UDP-N-acetyl-D-glucosamine + G00157 <=> UDP + G00162 (R05930, EC 2.4.1.223). Catalysed by alpha-1,4-N-acetylglucosaminyltransferase EXTL2: EXTL2 (129209473).
2. (Gal)2 (GlcA)1 (GlcNAc)1 (Xyl)1 (Ser)1 => (Gal)2 (GlcA)2 (GlcNAc)1 (Xyl)1 (Ser)1. UDP-D-glucuronate + G00162 <=> UDP + G00163 (R05935, EC 2.4.1.225). Catalysed by glucuronyl/N-acetylglucosaminyl transferase EXT1: EXTL1 (129195811), EXT1 (129202144); glucuronyl/N-acetylglucosaminyl transferase EXT2: EXT2 (129207309).
3. (Gal)2 (GlcA)2 (GlcNAc)1 (Xyl)1 (Ser)1 => (Gal)2 (GlcA)2 (GlcNAc)2 (Xyl)1 (Ser)1. Reaction R05936.

## Reaction sequence 2 (genes listed for only part of it)
1. [Protein]-L-serine => (Xyl)1 (Ser)1. UDP-D-xylose + [Protein]-L-serine <=> UDP + G00154 (R05925, EC 2.4.2.26). Catalysed by protein xylosyltransferase: XYLT1 (129213292), XYLT2 (129214654).
2. (Xyl)1 (Ser)1 => (Gal)1 (Xyl)1 (Ser)1. UDP-D-galactose + G00154 <=> UDP + G00155 (R05926, EC 2.4.1.133). Catalysed by xylosylprotein 4-beta-galactosyltransferase: B4GALT7 (129212734).
3. (Gal)1 (Xyl)1 (Ser)1 => (Gal)2 (Xyl)1 (Ser)1. Reaction R05927.
4. (Gal)2 (Xyl)1 (Ser)1 => (Gal)2 (GlcA)1 (Xyl)1 (Ser)1. Reaction R05928.

## Further reactions
G00164 + UDP-D-glucuronate <=> G00165 + UDP (R10138, EC 2.4.1.225). Catalysed by glucuronyl/N-acetylglucosaminyl transferase EXT1: EXTL1, EXT1; glucuronyl/N-acetylglucosaminyl transferase EXT2: EXT2.
G00165 + UDP-N-acetyl-D-glucosamine <=> G13062 + UDP (R10139, EC 2.4.1.224). Catalysed by glucuronyl/N-acetylglucosaminyl transferase EXT1: EXTL1, EXT1; glucuronyl/N-acetylglucosaminyl transferase EXT2: EXT2.

## Other genes on the map
GLCE (129210803): heparosan-N-sulfate-glucuronate 5-epimerase [K01793; EC 5.1.3.17]
NDST1 (129212875): heparan sulfate N-deacetylase/N-sulfotransferase NDST1 [K02576; EC 3.5.1.-, 2.8.2.8]
NDST2 (129208451): heparan sulfate N-deacetylase/N-sulfotransferase NDST2 [K02577; EC 3.5.1.-, 2.8.2.8]
129206329: heparan sulfate N-deacetylase/N-sulfotransferase NDST3 [K02578; EC 3.5.1.-, 2.8.2.8]
NDST4 (129206253): heparan sulfate N-deacetylase/N-sulfotransferase NDST4 [K02579; EC 3.5.1.-, 2.8.2.8]
HS3ST2 (129213243): [heparan sulfate]-glucosamine 3-sulfotransferase 2 [K07808; EC 2.8.2.29]
129214821: heparan sulfate glucosamine 3-O-sulfotransferase 3A1-like [K07809; EC 2.8.2.30]
HS6ST3 (129201646): heparan sulfate 6-O-sulfotransferase HS6ST3 [K08103; EC 2.8.2.-]
HS3ST5 (129204726): [heparan sulfate]-glucosamine 3-sulfotransferase 5 [K08104; EC 2.8.2.23]

This pathway is Glycosaminoglycan biosynthesis - heparan sulfate / heparin - Grus americana (Whooping crane).
KEGG pathway game00534
Class: Metabolism > Glycan biosynthesis and metabolism

## Modules complete in this genome
Glycosaminoglycan biosynthesis, heparan sulfate backbone (M00059)
